Pyridoxal 5'-phosphate salvage in Komagataella pastoris

Class: Cofactor metabolism. Proteins placed by automatic annotation (unreviewed entries).

Other members. Genes: PDX3 (ATY40_BA7501084, A0A1B2J532)
